# Carbon fixation pathways in prokaryotes - Streptomyces mirabilis
KEGG pathway smib00720
Organism: Streptomyces mirabilis (Prokaryotes > Bacteria > Actinomycetota > Streptomyces)
Projected from a reference pathway through KEGG orthologs, so not all of it need apply to this organism.
Only part of this genome's gene assignments is listed here.
Class: Metabolism > Energy metabolism

Phosphate acetyltransferase-acetate kinase pathway, acetyl-CoA => acetate (module M00579, complete in this genome):
(1) Acetyl-CoA <=> Acetyl phosphate. Acetyl-CoA + Orthophosphate <=> CoA + Acetyl phosphate (R00230, EC 2.3.1.8). Catalysed by phosphate acetyltransferase: pta (SMIR_10620).
(2) Acetyl phosphate <=> Acetate. ATP + Acetate <=> ADP + Acetyl phosphate (R00315, EC 2.7.2.1). Catalysed by acetate kinase: SMIR_10625.

Reductive citrate cycle (Arnon-Buchanan cycle) (module M00173, partly present):
(1) Acetyl-CoA => Pyruvate. 2 Reduced ferredoxin + Acetyl-CoA + CO2 + 2 H+ <=> 2 Oxidized ferredoxin + Pyruvate + CoA (R01196, EC 1.2.7.11). Catalysed by 2-oxoglutarate/2-oxoacid ferredoxin oxidoreductase subunit alpha: SMIR_15000; 2-oxoglutarate/2-oxoacid ferredoxin oxidoreductase subunit beta: SMIR_15005.
(2) Pyruvate => Phosphoenolpyruvate. ATP + Pyruvate + Orthophosphate <=> AMP + Phosphoenolpyruvate + Diphosphate (R00206, EC 2.7.9.1). Catalysed by pyruvate, orthophosphate dikinase: ppdK (SMIR_26140).
(3) Phosphoenolpyruvate => Oxaloacetate. Orthophosphate + Oxaloacetate <=> H2O + Phosphoenolpyruvate + CO2 (R00345, EC 4.1.1.31). Catalysed by phosphoenolpyruvate carboxylase: ppc (SMIR_22260).
(4) Oxaloacetate => (S)-Malate. (S)-Malate + NAD+ <=> Oxaloacetate + NADH + H+ (R00342, EC 1.1.1.37). Catalysed by malate dehydrogenase: SMIR_13895.
(5) (S)-Malate <=> Fumarate. (S)-Malate <=> Fumarate + H2O (R01082, EC 4.2.1.2). Catalysed by fumarate hydratase, class I: SMIR_12450; fumarate hydratase, class II: SMIR_12465.
(6) Fumarate <=> Succinate. Quinone + Succinate <=> Hydroquinone + Fumarate (R02164, EC 1.3.5.1). Catalysed by succinate dehydrogenase flavoprotein subunit: SMIR_12250, SMIR_13620; succinate dehydrogenase iron-sulfur subunit: SMIR_12255, SMIR_13625; succinate dehydrogenase cytochrome b subunit: sdhC (SMIR_13610); succinate dehydrogenase membrane anchor subunit: SMIR_13615.
(7) Succinate => Succinyl-CoA. ATP + Succinate + CoA <=> ADP + Orthophosphate + Succinyl-CoA (R00405, EC 6.2.1.5). Catalysed by succinyl-CoA synthetase alpha subunit: sucD (SMIR_02635), sucD (SMIR_13960); succinyl-CoA synthetase beta subunit: sucC (SMIR_02640), sucC (SMIR_13965).
(8) Succinyl-CoA => 2-Oxoglutarate. 2 Reduced ferredoxin + Succinyl-CoA + CO2 + 2 H+ <=> 2 Oxidized ferredoxin + 2-Oxoglutarate + CoA (R01197, EC 1.2.7.11, 1.2.7.3). Catalysed by 2-oxoglutarate/2-oxoacid ferredoxin oxidoreductase subunit alpha: SMIR_15000; 2-oxoglutarate/2-oxoacid ferredoxin oxidoreductase subunit beta: SMIR_15005.
(9) 2-Oxoglutarate => Isocitrate. Isocitrate + NADP+ <=> 2-Oxoglutarate + CO2 + NADPH + H+ (R00267, EC 1.1.1.42). Catalysed by isocitrate dehydrogenase: SMIR_00340.
(10) Isocitrate => cis-Aconitate. Isocitrate <=> cis-Aconitate + H2O (R01900, EC 4.2.1.3). Catalysed by aconitate hydratase A / 2-methylisocitrate dehydratase: acnA (SMIR_07600).
(11) cis-Aconitate => Citrate. Citrate <=> cis-Aconitate + H2O (R01325, EC 4.2.1.3). Catalysed by aconitate hydratase A / 2-methylisocitrate dehydratase: acnA.
(12) Citrate => (3S)-Citryl-CoA. Reaction R01322.
(13) (3S)-Citryl-CoA => Oxaloacetate + Acetyl-CoA. Reaction R00354.

Further reactions:
  (S)-Methylmalonyl-CoA => (R)-Methylmalonyl-CoA. (R)-Methylmalonyl-CoA <=> (S)-Methylmalonyl-CoA (R02765, EC 5.1.99.1). Catalysed by methylmalonyl-CoA/ethylmalonyl-CoA epimerase: mce (SMIR_10750).
  (R)-Methylmalonyl-CoA <=> Succinyl-CoA (R00833, EC 5.4.99.2). Catalysed by methylmalonyl-CoA mutase, N-terminal domain: SMIR_13535.
  3-Methylfumaryl-CoA => (3S)-Citramalyl-CoA. 3-Methylfumaryl-CoA + H2O <=> (3S)-Citramalyl-CoA (R09282, EC 4.2.1.153). Catalysed by 3-methylfumaryl-CoA hydratase: SMIR_02270.
  5,10-Methylenetetrahydrofolate => 5-Methyltetrahydrofolate. 5-Methyltetrahydrofolate + NAD+ <=> 5,10-Methylenetetrahydrofolate + NADH + H+ (R07168, EC 1.5.1.54). Catalysed by methylenetetrahydrofolate reductase (NADH): metF (SMIR_28430), SMIR_34380.
  Acetate => Acetyl-CoA. ATP + Acetate + CoA <=> AMP + Diphosphate + Acetyl-CoA (R00235, EC 6.2.1.1). Catalysed by acetyl-CoA synthetase: SMIR_01585, SMIR_05890, acs (SMIR_16490).

Modules complete in this genome:
  Phosphate acetyltransferase-acetate kinase pathway, acetyl-CoA => acetate (M00579)
